A KEGG organism pathway
Organism: Hahella sp. KA22 (Prokaryotes > Bacteria > other Gammaproteobacteria > Hahella)
Genes are placed on KEGG's reference pathway by orthology. The organism may not use every step.
Only part of this genome's gene assignments is listed here.

[Reactions]
- D-Tagatose 6-phosphate <=> D-Tagatose 1,6-bisphosphate. D-Tagatose 6-phosphate + ATP <=> D-Tagatose 1,6-bisphosphate + ADP (R03236, EC 2.7.1.11). Catalysed by ATP-dependent phosphofructokinase / diphosphate-dependent phosphofructokinase: ENC22_04950.
- alpha-D-Glucose <=> alpha-D-Glucose 6-phosphate. ATP + alpha-D-Glucose <=> ADP + alpha-D-Glucose 6-phosphate (R01786, EC 2.7.1.2). Catalysed by glucokinase: ENC22_01805.
- Sucrose => D-Glucose + D-Fructose. Sucrose + H2O <=> D-Fructose + D-Glucose (R00801, EC 3.2.1.20). Catalysed by alpha-glucosidase: ENC22_00950, ENC22_02045.
- D-Glucose 1-phosphate <=> UDP-glucose. UTP + D-Glucose 1-phosphate <=> Diphosphate + UDP-glucose (R00289, EC 2.7.7.9). Catalysed by UTP--glucose-1-phosphate uridylyltransferase: galU (ENC22_08405).
- D-Glucose 1-phosphate <=> alpha-D-Glucose 6-phosphate (R00959, EC 5.4.2.2). Catalysed by phosphomannomutase / phosphoglucomutase: ENC22_04255.

The pathway described above: Galactose metabolism - Hahella sp. KA22
KEGG pathway hahe00052
Class: Metabolism > Carbohydrate metabolism
